Organism: Roseospira goensis. Proteins placed by automatic annotation (unreviewed entries).

Member: fructose-bisphosphate aldolase (EC 4.1.2.13). Genes: GGD88_001067 (A0A7W6RY17)
  beta-D-fructose 1,6-bisphosphate = D-glyceraldehyde 3-phosphate + dihydroxyacetone phosphate [RHEA:14729]

Pathway: Calvin cycle (carbohydrate biosynthesis) in Roseospira goensis.
